MapMan bin: RNA biosynthesis > transcriptional regulation > transcription factor (VOZ)
Species: Zea mays
Database: MapMan bin assignment (MapMan store resource 537)
Identifier: 15.5.34
Parent bin: RNA biosynthesis > transcriptional regulation

Genes assigned to this bin (5):
- LOC100280171 (Transcription factor VOZ1)
- LOC100285155 (vascular plant one zinc finger protein)
- LOC109942267 (transcription factor VOZ1)
- LOC542193 (expressed protein DH12)
- Zm00001d041158
